D-ribose degradation in Ruegeria atlantica

Class: Carbohydrate metabolism. Proteins placed by automatic annotation (unreviewed entries).

Sub-pathway: D-ribose 5-phosphate from beta-D-ribopyranose
Step 2 of 2: ribokinase (EC 2.7.1.15). Genes: rbsK (RUM4293_04134, A0A0P1E843)
  D-ribose + ATP = D-ribose 5-phosphate + ADP + H(+) [RHEA:13697]
